Organism: Arenimonas oryziterrae DSM 21050 = YC6267. Proteins placed by automatic annotation (unreviewed entries).

Sub-pathway: L-alanine and anthranilate from L-kynurenine
Step 1 of 1: kynureninase (EC 3.7.1.3). Genes: kynU (N789_01040, A0A091B169)
  3-hydroxy-L-kynurenine + H2O = 3-hydroxyanthranilate + L-alanine + H(+) [RHEA:25143]
  L-kynurenine + H2O = anthranilate + L-alanine + H(+) [RHEA:16813]

Pathway: L-kynurenine degradation (amino-acid degradation) in Arenimonas oryziterrae DSM 21050 = YC6267.
